# Predicted complex NOX1-RAB34
Organism: Homo sapiens
Complex Portal accession: CPX-19865

Components:
RAB34 (Ras-related protein Rab-34, isoform NARR, UniProt P0DI83)
NOX1 (NADPH oxidase 1, UniProt Q9Y5S8)

hu.MAP: huMAP3_15132.1
Evidence: machine learning method evidence used in automatic assertion (ECO:0008004)